Fatty acid biosynthesis in Serpula lacrymans var. lacrymans S7.3

Class: Lipid metabolism. Proteins placed by automatic annotation (unreviewed entries).

Member: very-long-chain (3R)-3-hydroxyacyl-CoA dehydratase (EC 4.2.1.134). Genes: SERLA73DRAFT_88900 (F8PUY7)
  a very-long-chain (3R)-3-hydroxyacyl-CoA = a very-long-chain (2E)-enoyl-CoA + H2O [RHEA:45812]
Member: very-long-chain 3-oxoacyl-CoA reductase (EC 1.1.1.330). Genes: SERLA73DRAFT_178839 (F8PT43)
  a very-long-chain (3R)-3-hydroxyacyl-CoA + NADP(+) = a very-long-chain 3-oxoacyl-CoA + NADPH + H(+) [RHEA:48680]
